A KEGG organism pathway
Organism: Bombyx mandarina (wild silkworm) (Eukaryotes > Animals > Insects > Lepidoptera)
The steps and any description are KEGG's general ones. This genome's genes are matched to them by orthology.

[Genes]
114250106: U1 spliceosomal RNA [K14276]
114250070: U1 spliceosomal RNA [K14276]
114248704: U1 spliceosomal RNA [K14276]
114244487: U2 spliceosomal RNA [K14277]
114242766: U2 spliceosomal RNA [K14277]
114244490: U2 spliceosomal RNA [K14277]
114244484: U2 spliceosomal RNA [K14277]
114250176: U4 spliceosomal RNA [K14278]
114253420: U4 spliceosomal RNA [K14278]
114250457: U4 spliceosomal RNA [K14278]
114250364: U4 spliceosomal RNA [K14278]
114240234: U5 spliceosomal RNA [K14279]
114240233: U5 spliceosomal RNA [K14279]
114242689: U5 spliceosomal RNA [K14279]
114243423: U5 spliceosomal RNA [K14279]
114241273: U6 spliceosomal RNA [K14280]
114239521: U6 spliceosomal RNA [K14280]
114240861: U6 spliceosomal RNA [K14280]
114245029: U6 spliceosomal RNA [K14280]
114249345: U6 spliceosomal RNA [K14280]
114248037: U6 spliceosomal RNA [K14280]
114239660: U6 spliceosomal RNA [K14280]
114240559: U6 spliceosomal RNA [K14280]
114241432: U6 spliceosomal RNA [K14280]
114251604: U6 spliceosomal RNA [K14280]
Prp5 (114244131): probable ATP-dependent RNA helicase DDX46 isoform X1 [K12811; EC 5.6.2.7]
Hel25E (114243661): ATP-dependent RNA helicase WM6 [K12812; EC 5.6.2.7]
l(2)37Cb (114248388): pre-mRNA-splicing factor ATP-dependent RNA helicase DHX16 [K12813; EC 5.6.2.6]
l(1)G0007 (114243326): pre-mRNA-splicing factor ATP-dependent RNA helicase PRP16 isoform X1 [K12815; EC 5.6.2.6]
114247368: pre-mRNA-processing factor 17 [K12816]
Prp18 (114246478): pre-mRNA-splicing factor 18 [K12817]
pea (114248902): ATP-dependent RNA helicase DHX8 [K12818; EC 5.6.2.6]
Slu7 (114251961): pre-mRNA-splicing factor Slu7 [K12819]
Dhx15 (114244169): putative pre-mRNA-splicing factor ATP-dependent RNA helicase PRP1 [K12820; EC 5.6.2.6]
SmB (114248970): small nuclear ribonucleoprotein-associated protein B [K11086]
SmD1 (114243461): probable small nuclear ribonucleoprotein Sm D1 [K11087]
SmD2 (114241505): probable small nuclear ribonucleoprotein Sm D2 [K11096]
SmD3 (114246749): small nuclear ribonucleoprotein Sm D3 [K11088]
SmE (114243309): probable small nuclear ribonucleoprotein E isoform X1 [K11097]
114241364: small nuclear ribonucleoprotein F-like [K11098]
SmF (114241401): small nuclear ribonucleoprotein F-like [K11098]
SNRPG (114253522): probable small nuclear ribonucleoprotein G [K11099]
snRNP-U1-70K (114243897): U1 small nuclear ribonucleoprotein 70 kDa [K11093]
snRNP-U1-C (114240793): U1 small nuclear ribonucleoprotein C [K11095]
Prp40 (114244752): pre-mRNA-processing factor 40 homolog A [K12821]
114244712: pre-mRNA-processing factor 40 homolog B-like [K12821]
114244128: LOW QUALITY PROTEIN: RNA-binding protein 25-like [K12822]
114242285: ATP-dependent RNA helicase dbp2-like isoform X1 [K12823; EC 5.6.2.7]
114247499: ATP-dependent RNA helicase p62 isoform X1 [K12823; EC 5.6.2.7]
114247532: ATP-dependent RNA helicase DBP2-like isoform X1 [K12823; EC 5.6.2.7]
114243835: transcription elongation regulator 1 isoform X1 [K12824]
114251379: RNA-binding protein cabeza-like isoform X1 [K13098]
U2A (114249001): U2 small nuclear ribonucleoprotein A' isoform X1 [K11092]
Sf3a1 (114239959): splicing factor 3A subunit 1 [K12825]
Sf3a2 (114250835): splicing factor 3A subunit 2 [K12826]
noi (114241398): splicing factor 3A subunit 3 [K12827]
Sf3b1 (114251214): splicing factor 3B subunit 1 [K12828]
Sf3b2 (114243941): splicing factor 3B subunit 2 [K12829]
Sf3b3 (114247547): splicing factor 3B subunit 3 isoform X1 [K12830]
Sf3b5 (114245057): splicing factor 3B subunit 5 [K12832]
Sf3b6 (114248592): splicing factor 3B subunit 6 [K12833]
Phf5a (114247273): PHD finger-like domain-containing protein 5A [K12834]
114247269: ATP-dependent RNA helicase DDX42 [K12835; EC 5.6.2.7]
U2af38 (114246097): splicing factor U2af 38 kDa subunit [K12836]
U2af50 (114240610): splicing factor U2AF 50 kDa subunit isoform X1 [K12837]
hfp (114240303): poly(U)-binding-splicing factor half pint [K12838]
Spf30 (114249395): survival of motor neuron-related-splicing factor 30 [K12839]
Spf45 (114249272): splicing factor 45 [K12840]
scaf6 (114243027): calcium homeostasis endoplasmic reticulum protein isoform X1 [K12841]
114242851: U2 snRNP-associated SURP motif-containing protein [K12842]
114249790: U6 snRNA-associated Sm-like protein LSm2 [K12621]
LSm3 (114244146): U6 snRNA-associated Sm-like protein LSm3 [K12622]
114250472: U6 snRNA-associated Sm-like protein LSm4 [K12623]
114240607: U6 snRNA-associated Sm-like protein LSm5 [K12624]
114240923: U6 snRNA-associated Sm-like protein LSm6 [K12625]
LSm7 (114251582): U6 snRNA-associated Sm-like protein LSm7 [K12626]
114246497: U6 snRNA-associated Sm-like protein LSm8 [K12627]
Prp3 (114248467): U4/U6 small nuclear ribonucleoprotein Prp3 isoform X1 [K12843]
U4-U6-60K (114248484): U4/U6 small nuclear ribonucleoprotein Prp4 [K12662]
114248731: peptidyl-prolyl cis-trans isomerase H [K09567; EC 5.2.1.8]
Prp31 (114243223): U4/U6 small nuclear ribonucleoprotein Prp31 [K12844]
hoip (114251531): NHP2-like protein 1 [K12845]
114248448: U4/U6.U5 small nuclear ribonucleoprotein 27 kDa protein [K12846]
Usp39 (114245480): U4/U6.U5 tri-snRNP-associated protein 2 [K12847]
LOC114247291 (114247291): U4/U6.U5 tri-snRNP-associated protein 1 isoform X1 [K11984]
114244770: zinc finger matrin-type protein 2 [K12848]
Prp38 (114243368): pre-mRNA-splicing factor 38 [K12849]
114242638: pre-mRNA-splicing factor 38B isoform X1 [K12850]
114242553: 116 kDa U5 small nuclear ribonucleoprotein component [K12852]
Prp6 (114244133): pre-mRNA-processing factor 6 [K12855]
Prp8 (114242990): pre-mRNA-processing-splicing factor 8 [K12856]
114244043: U5 small nuclear ribonucleoprotein 40 kDa protein [K12857]
114245778: probable ATP-dependent RNA helicase DDX23 [K12858; EC 5.6.2.7]
Dim1 (114248017): thioredoxin-like protein 4A [K12859]
Prp19 (114247030): pre-mRNA-processing factor 19 [K10599; EC 2.3.2.27]
Cdc5 (114239730): cell division cycle 5-like protein [K12860]
BCAS2 (114243680): pre-mRNA-splicing factor SPF27 [K12861]
Tango4 (114246962): pleiotropic regulator 1 isoform X1 [K12862]
c12.1 (114251782): protein CWC15 homolog [K12863]
114248228: beta-catenin-like protein 1 [K12864]
114252937: heat shock 70 kDa protein cognate 2-like [K03283]
114252521: heat shock protein 68-like isoform X1 [K03283]
114253502: heat shock protein 68-like isoform X1 [K03283]
114253503: heat shock protein 68-like [K03283]
Hsc70-4 (114245244): heat shock 70 kDa protein cognate 4 [K03283]
114251668: heat shock protein 68-like [K03283]
PQBP1 (114245846): polyglutamine-binding protein 1 [K12865]
Bx42 (114248030): puff-specific protein Bx42 [K06063]
fand (114244582): pre-mRNA-splicing factor SYF1 [K12867]
114242407: pre-mRNA-splicing factor Syf2 [K12868]
crn (114246354): protein crooked neck [K12869]
114245938: pre-mRNA-splicing factor ISY1 homolog [K12870]
Cypl (114246736): peptidyl-prolyl cis-trans isomerase-like 1 isoform X1 [K12733; EC 5.2.1.8]
cyp33 (114248573): peptidyl-prolyl cis-trans isomerase [K09564; EC 5.2.1.8]
114247589: coiled-coil domain-containing protein 12 [K12871]
114241499: pre-mRNA-splicing factor RBM22 [K12872]
l(1)10Bb (114245391): protein BUD31 homolog [K12873]
114247839: RNA helicase aquarius isoform X1 [K12874]
eIF4AIII (114243954): eukaryotic initiation factor 4A-III [K13025; EC 5.6.2.7]
tsu (114241900): RNA-binding protein 8A [K12876]
mago (114250339): protein mago nashi homolog [K12877]
Hpr1 (114241392): THO complex subunit 1 [K12878]
tho2 (114245339): THO complex subunit 2 [K12879]
tex (114241506): THO complex subunit 3 [K12880]
Ref1 (114249920): THO complex subunit 4 [K12881]
Cbp80 (114251102): nuclear cap-binding protein subunit 1 [K12882]
Cbp20 (114252728): nuclear cap-binding protein subunit 2 [K12883]
114239873: heterogeneous nuclear ribonucleoprotein 87F-like [K12741]
114239941: heterogeneous nuclear ribonucleoprotein A1, A2/B1 homolog [K12741]
HnRNP-K (114239288): heterogeneous nuclear ribonucleoprotein K [K12886]
SF2 (114246308): serine/arginine-rich splicing factor 1A [K12890]
SC35 (114253314): serine/arginine-rich splicing factor 2 [K12891]
B52 (114242899): serine-arginine protein 55 isoform X1 [K12893]
LOC114245921 (114245921): serine/arginine-rich splicing factor 7-like [K12896]
Rbp1 (114242579): RNA-binding protein 1 isoform X1 [K12896]
Tra2 (114247246): transformer-2 protein homolog beta isoform X1 [K12897]

This pathway is Spliceosome - Bombyx mandarina (wild silkworm).
KEGG pathway bman03040
Class: Genetic Information Processing > Transcription

After transcription, eukaryotic mRNA precursors contain protein-coding exons and noncoding introns. In the following splicing, introns are excised and exons are joined by a macromolecular complex, the spliceosome. The standard spliceosome is made up of five small nuclear ribonucleoproteins (snRNPs), U1, U2, U4, U5, and U6 snRNPs, and several spliceosome-associated proteins (SAPs). Spliceosomes are not a simple stable complex, but a dynamic family of particles that assemble on the mRNA precursor and help fold it into a conformation that allows transesterification to proceed. Various spliceosome forms (e.g. A-, B- and C-complexes) have been identified.
